Organism: Rheinheimera nanhaiensis E407-8. Proteins placed by automatic annotation (unreviewed entries).

Sub-pathway: 5-aminolevulinate from L-glutamyl-tRNA(Glu)
Step 1 of 2: glutamyl-tRNA reductase (EC 1.2.1.70). Genes: hemA (RNAN_1654, I1DX96)
  (S)-4-amino-5-oxopentanoate + tRNA(Glu) + NADP(+) = L-glutamyl-tRNA(Glu) + NADPH + H(+) [RHEA:12344]
Step 2 of 2: glutamate-1-semialdehyde 2,1-aminomutase (EC 5.4.3.8). Genes: hemL (RNAN_0256, I1DTB5)
  (S)-4-amino-5-oxopentanoate = 5-aminolevulinate [RHEA:14265]

Sub-pathway: coproporphyrinogen-III from 5-aminolevulinate
Step 1 of 4: porphobilinogen synthase (EC 4.2.1.24). Genes: hemB (RNAN_2747, I1E0B3)
  2 5-aminolevulinate = porphobilinogen + 2 H2O + H(+) [RHEA:24064]
Step 2 of 4: hydroxymethylbilane synthase (EC 2.5.1.61). Genes: hemC (RNAN_3470, I1E2B8)
  4 porphobilinogen + H2O = hydroxymethylbilane + 4 NH4(+) [RHEA:13185]
Step 3 of 4: uroporphyrinogen-III synthase (EC 4.2.1.75). Genes: hemD (RNAN_3469, I1E2B7)
  hydroxymethylbilane = uroporphyrinogen III + H2O [RHEA:18965]
Step 4 of 4: uroporphyrinogen decarboxylase (EC 4.1.1.37). Genes: hemE (RNAN_3006, I1E115)
  uroporphyrinogen III + 4 H(+) = coproporphyrinogen III + 4 CO2 [RHEA:19865]

Sub-pathway: protoporphyrinogen-IX from coproporphyrinogen-III (AdoMet route)
Step 1 of 1: coproporphyrinogen dehydrogenase (EC 1.3.98.3). Genes: hemN (RNAN_0395, I1DTP9), hemN (RNAN_0933, I1DV84)
  coproporphyrinogen III + 2 S-adenosyl-L-methionine = protoporphyrinogen IX + 2 5'-deoxyadenosine + 2 L-methionine + 2 CO2 [RHEA:15425]

Sub-pathway: protoporphyrinogen-IX from coproporphyrinogen-III (O2 route)
Step 1 of 1: coproporphyrinogen oxidase (EC 1.3.3.3). Genes: hemF (RNAN_2572, I1DZT8)
  coproporphyrinogen III + O2 + 2 H(+) = protoporphyrinogen IX + 2 CO2 + 2 H2O [RHEA:18257]

Sub-pathway: protoporphyrin-IX from protoporphyrinogen-IX
Step 1 of 1. Genes: RNAN_0258 (I1DTB7)
  protoporphyrinogen IX + 3 A = protoporphyrin IX + 3 AH2 [RHEA:62000]

Pathway: protoporphyrin-IX biosynthesis (porphyrin-containing compound metabolism) in Rheinheimera nanhaiensis E407-8.
